MapMan bin: Multi-process regulation > Rop-GTPase regulatory system
Species: Fragaria vesca
Database: MapMan bin assignment (PLAZA 5.0)
Identifier: 27.4
Parent bin: Multi-process regulation
Child terms with annotated genes: Multi-process regulation > Rop-GTPase regulatory system > small GTPase (ROP) (7); Multi-process regulation > Rop-GTPase regulatory system > ROP-activating protein (RopGAP) (6); Multi-process regulation > Rop-GTPase regulatory system > RopGEF guanine nucleotide exchange factor activities (10); Multi-process regulation > Rop-GTPase regulatory system > guanine nucleotide dissociation inhibitor (RopGDI) (4); Multi-process regulation > Rop-GTPase regulatory system > ROP GTPase effector activities (16); Multi-process regulation > Rop-GTPase regulatory system > GTPase interactive protein kinase (NCRK) (1); Multi-process regulation > Rop-GTPase regulatory system > GTPase interactive protein kinase (RBK/RRK) (6)

Multi-process regulation > Rop-GTPase regulatory system > small GTPase (ROP) (7):
- FvH4_7g09150
- FvH4_5g16650
- FvH4_1g11420
- FvH4_6g26930
- FvH4_2g38190
- FvH4_1g05470
- FvH4_2g01250

Multi-process regulation > Rop-GTPase regulatory system > ROP-activating protein (RopGAP) (6):
FvH4_3g27830, FvH4_6g19150, FvH4_7g17360, FvH4_2g24600, FvH4_2g24611, FvH4_5g35630

Multi-process regulation > Rop-GTPase regulatory system > RopGEF guanine nucleotide exchange factor activities (10):
- FvH4_1g04400
- FvH4_2g15940
- FvH4_2g37830
- FvH4_3g14770
- FvH4_5g24650
- FvH4_6g12700
- FvH4_6g31730
- FvH4_6g38730
- FvH4_7g14260
- FvH4_7g23610

Multi-process regulation > Rop-GTPase regulatory system > guanine nucleotide dissociation inhibitor (RopGDI) (4):
- FvH4_2g20900
- FvH4_3g00970
- FvH4_6g41510
- FvH4_4g12520

Multi-process regulation > Rop-GTPase regulatory system > ROP GTPase effector activities (16):
- FvH4_3g02570
- FvH4_6g00540
- FvH4_3g16600
- FvH4_2g33400
- FvH4_4g03980
- FvH4_6g15372
- FvH4_1g13560
- FvH4_2g39940
- FvH4_3g14040
- FvH4_2g04650
- FvH4_2g21080
- FvH4_7g23730
- FvH4_4g12280
- FvH4_5g14750
- FvH4_3g33632
- FvH4_6g21510

Multi-process regulation > Rop-GTPase regulatory system > GTPase interactive protein kinase (NCRK) (1):
FvH4_3g31760

Multi-process regulation > Rop-GTPase regulatory system > GTPase interactive protein kinase (RBK/RRK) (6):
FvH4_1g19500, FvH4_2g24300, FvH4_4g16761, FvH4_4g07970, FvH4_4g08510, FvH4_6g04990
